DNA damage response > homologous recombination repair (HR) > Smc5-Smc6 complex > NSE2-SMC5-SMC6 subcomplex > SUMO-ligase component HYP2/NSE2
Chara braunii, MapMan bin assignment (PLAZA 5.0)

Identifier: 14.3.6.1.3
Parent bin: DNA damage response > homologous recombination repair (HR) > Smc5-Smc6 complex > NSE2-SMC5-SMC6 subcomplex

Genes assigned to this bin (1):
- CBR_g861
